Organism: Imtechella halotolerans K1. Proteins placed by automatic annotation (unreviewed entries).

Other members. Genes: lspA (W5A_01545, I0WJV0)

Pathway: lipoprotein biosynthesis (signal peptide cleavage) (protein modification) in Imtechella halotolerans K1.
